Phosphatidylethanolamine biosynthesis in Lophotis ruficrista

Class: Phospholipid metabolism. Proteins placed by automatic annotation (unreviewed entries).

Other members. Genes: Pisd (LOPRUF_R08924, A0A7K8JWX2), Pcyt2 (LOPRUF_R13783, A0A7K8KH78)
